Pyrimidine metabolism in Spiroplasma syrphidicola EA 1
Subsystem of EMBL GEMs Spiroplasma syrphidicola EA 1, a genome-scale metabolic model of Spiroplasma syrphidicola EA 1. It holds 4 reactions and 3 genes.
The model file names no subsystems; reactions are grouped by the subsystem or pathway that their identifiers have in BiGG, VMH, KEGG or MetaCyc, so a group may be only a fragment of its pathway.

1. DCMP deaminase (DCMPDA), EC 3.5.4.12
   DCMP + H+ + H2O ⇌ DUMP + Ammonium  (cytosol)
   Genes: WP_016340900.1

2. Pyrimidine-nucleoside phosphorylase (cytosine) (PYNP1), EC 2.4.2.2
   Cytosine + Alpha-D-Ribose 1-phosphate → Cytidine + Phosphate  (cytosol)
   Genes: WP_016340617.1

3. ITP:cytidine 5'-phosphotransferase (ITCY), EC 2.7.1.48
   Cytidine + ITP → CMP + H+ + IDP  (cytosol)
   Genes: WP_016340662.1

4. Uridine kinase (ITP:Uridine) (URIK3), EC 2.7.1.48
   ITP + Uridine → H+ + IDP + UMP  (cytosol)
   Genes: WP_016340662.1